Transport, Outer Membrane in Methylovulum psychrotolerans HV10 M2
Subsystem of EMBL GEMs Methylovulum psychrotolerans HV10 M2, a genome-scale metabolic model of Methylovulum psychrotolerans HV10 M2. It holds 24 reactions and 15 genes.
The model file names no subsystems; reactions are grouped by the subsystem or pathway that their identifiers have in BiGG, VMH, KEGG or MetaCyc, so a group may be only a fragment of its pathway.

1. 3-methylbutanoic acid transport via diffusion (extracellular to periplasm) (3MBtex)
   3-Methylbutanoic acid [extracellular space] ⇌ 3-Methylbutanoic acid [periplasm]
   Genes: WP_088618564.1 or WP_088619456.1

2. 4-hydroxybenzaldehyde transport via diffusion (extracellular to periplasm) (4HBALDtex)
   4-Hydroxybenzaldehyde [extracellular space] ⇌ 4-Hydroxybenzaldehyde [periplasm]
   Genes: WP_088618564.1 or WP_088619456.1

3. Adenosine transport via diffusion (extracellular to periplasm) (ADNtex)
   Adenosine [extracellular space] ⇌ Adenosine [periplasm]

4. Arsenate transporter (extracellular to periplasm) (ASO4tex)
   Arsenate [extracellular space] ⇌ Arsenate [periplasm]
   Genes: WP_088618564.1 or WP_088619456.1

5. Butanol transport via diffusion (extracellular to periplasm) (BTOHtex)
   Butanol [extracellular space] ⇌ Butanol [periplasm]
   Genes: WP_088618564.1 or WP_088619456.1

6. Benzaldehyde transport via diffusion (Extra-organism to periplasm) (BZALtex)
   Benzaldehyde [periplasm] ⇌ Benzaldehyde [extracellular space]
   Genes: WP_088618564.1 or WP_088619456.1

7. Benzoate transport via diffusion (extracellular to periplasm) (BZtex)
   Benzoate [extracellular space] ⇌ Benzoate [periplasm]
   Genes: WP_088618564.1 or WP_088619456.1

8. CHOLS LPAREN ex RPAREN (CHOLS_ex)
   Choline sulfate [extracellular space] ⇌ Choline sulfate [periplasm]
   Genes: WP_088618866.1

9. Cromate transport via diffusion (extracellular to periplasm) (CRO4tex)
   Chromate [extracellular space] ⇌ Chromate [periplasm]
   Genes: WP_088618564.1 or WP_088619456.1

10. Deoxyadenosine transport via diffusion (extracellular to periplasm) (DADNtex)
   Deoxyadenosine [extracellular space] ⇌ Deoxyadenosine [periplasm]

11. Deoxycytidine transport via diffusion (extracellular to periplasm) (DCYTtex)
   Deoxycytidine [extracellular space] ⇌ Deoxycytidine [periplasm]

12. Fe-enterobactin transport via ton system (extracellular) (FEENTERtonex)
   Fe-enterobactin [extracellular space] + H+ [periplasm] → H+ [cytosol] + Fe-enterobactin [periplasm]
   Genes: (WP_088618125.1 and WP_088619403.1 and WP_088619405.1 and WP_088619801.1) or (WP_088618125.1 and WP_088619405.1 and WP_088619801.1 and WP_088620283.1)

13. Guanine transport via diffusion (extracellular to periplasm) (GUAtex)
   Guanine [extracellular space] ⇌ Guanine [periplasm]
   Genes: WP_088618564.1 or WP_088619456.1

14. 4-hydroxyphenylacetate transport via diffusion (extracellular to periplasm) (HPAtex)
   4-Hydroxyphenylacetate [extracellular space] ⇌ 4-Hydroxyphenylacetate [periplasm]
   Genes: WP_088617896.1

15. Isobutyrate transport via diffusion (extracellular to periplasm) (IBTtex)
   Isobutyrate [extracellular space] ⇌ Isobutyrate [periplasm]
   Genes: WP_088618564.1 or WP_088619456.1

16. Inosine transport via diffusion (extracellular to periplasm) (INStex)
   Inosine [extracellular space] ⇌ Inosine [periplasm]

17. Salmochelin S4 Fe III transport via ton system extracellular (SALCHS4FEtonex)
   H+ [periplasm] + Salmochelin-S4-Fe-III [extracellular space] → H+ [cytosol] + Salmochelin-S4-Fe-III [periplasm]
   Genes: (WP_088618125.1 and WP_088618459.1 and WP_088619405.1 and WP_088620283.1) or (WP_088618125.1 and WP_088619403.1 and WP_088619405.1 and WP_088619801.1) or (WP_088618125.1 and WP_088619405.1 and WP_088619801.1 and WP_088620283.1) or (WP_088618125.1 and WP_088619405.1 and WP_088620007.1 and WP_088620283.1)

18. Toluene  outer membrane porin transport (TOLtex)
   Toluene [extracellular space] ⇌ Toluene [periplasm]
   Genes: WP_088618564.1 or WP_088619456.1

19. Vanillin transport via diffusion  extracellular to periplasm (VANLNtex)
   Vanillin [extracellular space] ⇌ Vanillin [periplasm]

20. Vanillate transport via diffusion  extracellular to periplasm (VANLTtex)
   Vanillate [extracellular space] ⇌ Vanillate [periplasm]

21. Novobiocin transport via diffusion (extracellular to periplasm) (NOVBCNtex)
   Novobiocin [extracellular space] ⇌ Novobiocin [periplasm]
   Genes: none (spontaneous)

22. Novobiocin transport via TolC system (NOVBCNtpp)
   H+ [periplasm] + Novobiocin [periplasm] → H+ [cytosol] + Novobiocin [extracellular space]
   Genes: (WP_088619792.1 and WP_088619793.1 and WP_088620280.1) or (WP_088619792.1 and WP_088620280.1 and WP_088620350.1)

23. Rifampin transport via diffusion (extracellular to periplasm) (RFAMPtex)
   Rifampin [extracellular space] ⇌ Rifampin [periplasm]
   Genes: none (spontaneous)

24. Rifampin transport via TolC system (RFAMPtpp)
   H+ [periplasm] + Rifampin [periplasm] → H+ [cytosol] + Rifampin [extracellular space]
   Genes: (WP_088619792.1 and WP_088619793.1 and WP_088620280.1) or (WP_088619792.1 and WP_088620280.1 and WP_088620350.1)

Genes: WP_088618564.1, WP_088619456.1, WP_088618866.1, WP_088618125.1, WP_088619403.1, WP_088619405.1, WP_088619801.1, WP_088620283.1, WP_088617896.1, WP_088619792.1, WP_088619793.1, WP_088620280.1, WP_088620350.1, WP_088618459.1, WP_088620007.1